phytosterol biosynthesis (plants)

Organism: Quercus lobata
Source: ValleyoakCyc enzyme list, placed on PMN pathways by enzyme name (computationally predicted pathway/genome database)

Reaction steps:
[epoxysqualene biosynthesis]
1. 2 (2E,6E)-farnesyl diphosphate + NAD(P)H + H+ <=> squalene + 2 diphosphate + NAD(P)+ (EC 2.5.1.21; RXN-13162)
   enzyme: squalene synthase, encoded by QL11P045849
2. squalene + dioxygen + a reduced [NADPH-hemoprotein reductase] => (3S)-2,3-epoxy-2,3-dihydrosqualene + H2O + an oxidized [NADPH-hemoprotein reductase] (EC 1.14.14.17; SQUALENE-MONOOXYGENASE-RXN)
   enzyme: squalene,NADPH:oxygen oxidoreductase (2,3-epoxidizing), encoded by QL06P038677, QL06P038685, QL06P038717, QL09P016092, QL11P027722
3. (3S)-2,3-epoxy-2,3-dihydrosqualene => cycloartenol (EC 5.4.99.8; CYCLOARTENOL-SYNTHASE-RXN)
   enzyme: cycloartenol synthase, encoded by QL05P004561, QL05P086035, QL05P087040, QL10P032941, QL11P008104, QL11P008166, QL11P008185, QL11P008196, QL11P008205, QL11P008313, QL11P008332, QL11P008344, QL11P008354, QL11P008429, QL11P008449, QL11P008473
4. S-adenosyl-L-methionine + cycloartenol => H+ + S-adenosyl-L-homocysteine + 24-methylenecycloartanol (EC 2.1.1.41; RXN-4021)
   no enzyme is linked to this step in the database
5. 24-methylenecycloartanol + NADH + dioxygen + H+ => 4α-hydroxymethyl,4β,14α-dimethyl-9β,19-cyclo-5α-ergost-24(24^1)-en-3β-ol + NAD+ + H2O (EC 1.14.13; RXN-11926)
   no enzyme is linked to this step in the database
6. 4α-hydroxymethyl,4β,14α-dimethyl-9β,19-cyclo-5α-ergost-24(24^1)-en-3β-ol + NADH + dioxygen + H+ => 4α-formyl,4β,14α-dimethyl-9β,19-cyclo-5α-ergost-24(24^1)-en-3β-ol + NAD+ + 2 H2O (EC 1.14.13; RXN-11925)
   no enzyme is linked to this step in the database
7. 4α-formyl,4β,14α-dimethyl-9β,19-cyclo-5α-ergost-24(24^1)-en-3β-ol + NADH + dioxygen => 4α-carboxy-4β,14α-dimethyl-9β,19-cyclo-5α-ergost-24(24^1)-en-3β-ol + NAD+ + H2O (EC 1.14.13; RXN-11927)
   no enzyme is linked to this step in the database
8. 4α-carboxy-4β,14α-dimethyl-9β,19-cyclo-5α-ergost-24(24^1)-en-3β-ol + NAD+ => cycloeucalenone + NADH + CO2 (EC 1.1.1.eh; RXN-11928)
   no enzyme is linked to this step in the database
9. cycloeucalenone + NADPH + H+ => cycloeucalenol + NADP+ (EC 1.1.1.270; RXN-11929)
   no enzyme is linked to this step in the database
10. cycloeucalenol => obtusifoliol (EC 5.5.1.9; CYCLOEUCALENOL-CYCLOISOMERASE-RXN)
   enzyme: cycloeucalenol isomerase, encoded by QL10P004130, QL10P004191
11. obtusifoliol + 3 dioxygen + 3 reduced [NADPH-hemoprotein reductase] => 4α-methyl-5α-ergosta-8,14,24(28)-trien-3β-ol + formate + 4 H2O + 3 oxidized [NADPH-hemoprotein reductase] + H+ (EC 1.14.14.154; 1.14.13.70-RXN)
   no enzyme is linked to this step in the database
12. 4α-methyl-5α-ergosta-8,14,24(28)-trien-3β-ol + NADPH + H+ => 4α-methyl-5α-ergosta-8,24-dien-3β-ol + NADP+ (EC 1.3.1.70; RXN-4144)
   no enzyme is linked to this step in the database
13. 4α-methyl-5α-ergosta-8,24-dien-3β-ol => 24-methylenelophenol (EC 5.3.3.5; RXN-4161)
   no enzyme is linked to this step in the database
14. S-adenosyl-L-methionine + 24-methylenelophenol => H+ + 24-ethylidenelophenol + S-adenosyl-L-homocysteine (EC 2.1.1.143; 2.1.1.143-RXN)
   enzyme: sterol 24C methyltransferase, encoded by QL02P012967
15. 24-ethylidenelophenol + NADH + dioxygen + H+ => 4α-hydroxymethyl-stigmasta-7,24(24^1)-dien-3β-ol + NAD+ + H2O (EC 1.14.13; RXN-11935)
   no enzyme is linked to this step in the database
16. 4α-hydroxymethyl-stigmasta-7,24(24^1)-dien-3β-ol + NADH + dioxygen + H+ => 4α-formyl-stigmasta-7,24(24^1)-dien-3β-ol + NAD+ + 2 H2O (EC 1.14.13; RXN-11936)
   no enzyme is linked to this step in the database
17. 4α-formyl-stigmasta-7,24(24^1)-dien-3β-ol + NADH + dioxygen => 4α-carboxy-stigmasta-7,24(24^1)-dien-3β-ol + NAD+ + H2O (EC 1.14.13; RXN-11937)
   no enzyme is linked to this step in the database
18. 4α-carboxy-stigmasta-7,24(24^1)-dien-3β-ol + NAD+ => avenastenone + NADH + CO2 (EC 1.1.1.eh; RXN-11938)
   no enzyme is linked to this step in the database
19. avenastenone + NADPH + H+ => avenasterol + NADP+ (EC 1.1.1.270; RXN-11939)
   no enzyme is linked to this step in the database
20. avenasterol + 2 ferrocytochrome b5 + dioxygen + 2 H+ => 5-dehydroavenasterol + 2 ferricytochrome b5 + 2 H2O (EC 1.14.19.20; RXN-4209)
   no enzyme is linked to this step in the database
21. 5-dehydroavenasterol + NADPH + H+ => isofucosterol + NADP+ (EC 1.3.1.21; RXN-4210)
   no enzyme is linked to this step in the database
22. isofucosterol => Δ24-25-sitosterol (RXN-4221)
   no enzyme is linked to this step in the database
23. Δ24-25-sitosterol + H+ + NADPH => sitosterol + NADP+ (RXN-4224)
   no enzyme is linked to this step in the database
24. sitosterol + a reduced [NADPH-hemoprotein reductase] + dioxygen => stigmasterol + an oxidized [NADPH-hemoprotein reductase] + 2 H2O (EC 1.14.19.41; RXN-4243)
   enzyme: C-22 sterol desaturase, encoded by QL04P024505, QL05P058743, QL05P063602
25. 24-methylenelophenol + dioxygen + NADH + H+ => 4α-hydroxymethyl-ergosta-7,24(24^1)-dien-3β-ol + NAD+ + H2O (EC 1.14.13; RXN-11930)
   no enzyme is linked to this step in the database
   follows step 13
26. 4α-hydroxymethyl-ergosta-7,24(24^1)-dien-3β-ol + dioxygen + NADH + H+ => 4α-formyl-ergosta-7,24(24^1)-dien-3β-ol + NAD+ + 2 H2O (EC 1.14.13; RXN-11931)
   no enzyme is linked to this step in the database
27. 4α-formyl-ergosta-7,24(24^1)-dien-3β-ol + dioxygen + NADH => 4α-carboxy-ergosta-7,24(24^1)-dien-3β-ol + NAD+ + H2O (EC 1.14.13; RXN-11932)
   no enzyme is linked to this step in the database
28. 4α-carboxy-ergosta-7,24(24^1)-dien-3β-ol + NAD+ => episterone + NADH + CO2 (EC 1.1.1.eh; RXN-11933)
   no enzyme is linked to this step in the database
29. episterone + NADPH + H+ => episterol + NADP+ (EC 1.1.1; RXN-11934)
   no enzyme is linked to this step in the database
30. episterol + dioxygen + 2 ferrocytochrome b5 + 2 H+ => ergosta-5,7,24(28)-trien-3β-ol + 2 H2O + 2 ferricytochrome b5 (EC 1.14.19.20; RXN3O-218)
   enzyme: epi-sterol-desaturase, encoded by QL02P050872, QL02P050879, QL12P016389, QL12P016398
31. ergosta-5,7,24(28)-trien-3β-ol + NADPH + H+ => 24-methylenecholesterol + NADP+ (EC 1.3.1.21; RXN-707)
   no enzyme is linked to this step in the database
32. 24-methylenecholesterol => 24-methyldesmosterol (RXN-4222)
   no enzyme is linked to this step in the database
33. 24-methyldesmosterol + a reduced two electron carrier => 24-epi-campesterol + an oxidized electron carrier (EC 1.3; RXN-8353)
   no enzyme is linked to this step in the database
34. 24-epi-campesterol + NADPH + H+ + dioxygen => brassicasterol + NADP+ + 2 H2O (EC 1.14.19.41; RXN-8352)
   no enzyme is linked to this step in the database
35. H+ + 24-methyldesmosterol + NADPH => campesterol + NADP+ (EC 1.3; RXN-708)
   no enzyme is linked to this step in the database
   follows step 32
36. campesterol + NADP+ => H+ + crinosterol + NADPH (EC 1.3.1; RXN-4242)
   no enzyme is linked to this step in the database

Genes (32): QL11P045849, QL06P038677, QL06P038685, QL06P038717, QL09P016092, QL11P027722, QL05P004561, QL05P086035, QL05P087040, QL10P032941, QL11P008104, QL11P008166, QL11P008185, QL11P008196, QL11P008205, QL11P008313, QL11P008332, QL11P008344, QL11P008354, QL11P008429, QL11P008449, QL11P008473, QL10P004130, QL10P004191, SMT3, QL04P024505, QL05P058743, QL05P063602, QL02P050872, QL02P050879, QL12P016389, QL12P016398

Identifier: PWY-2541
Pathway class: Triterpenoid Biosynthesis; Sterol Biosynthesis
Sub-pathways: epoxysqualene biosynthesis
Linked pathways: (2E,6E)-farnesyl diphosphate -> trans, trans-farnesyl diphosphate biosynthesis; campesterol -> brassinosteroid biosynthesis II -> brassinosteroid biosynthesis I
Evidence in the reference record: experimental
References: PMID 15377227, 9927639, 15078327, 10356290, 12215500, 11319028, 12100483

Summary (from the reference record of this pathway):
General Background Sterols are isoprenoid-derived molecules that have essential functions in eukaryotes in general, and in higher plants in particular. In vertebrates cholesterol is by far the major sterol, whereas a mixture of various sterols is present in higher plants: sitosterol (usually predominant), stigmasterol, campesterol, isofucosterol, brassicasterol and cholesterol. Sterols are present in three forms: free sterols (the major form with a free 3β-hydroxyl), steryl esters and steryl glucosides. Free sterols are integral components of the membrane lipid bilayer and thus interact with some molecular species of phosphoglycero(sphingo) lipids. The extent of this interaction plays a functional role in the regulation of membrane fluidity and permeability. Sterols have also been shown to play important roles in embryonic development of vertebrates and the formation of membrane microdomains (rafts), which may constitute signaling centers for multiple pathways [PMID 11278759]. Finally, sterols are precursors of compounds with a high physiological activity such as brassinosteroids, an important class of plant hormones involved in growth and development [PMID 8602526], ecdysteroids in invertebrates [PMID 7791536] and plants, and antheridiol and oogoniols, sexual pheromones of aquatic fungi belonging to the saprolegniale class [PMID 1913877]. In plants: The sterol biosynthesis pathway is essentially linear until reaching 24-methylene lophenol, with a bifurcation downstream of this compound that results in two main pathways leading to 24-methyl- and 24-ethyl-sterols. The simplicity of this pathway is essentially due to i) the relatively high substrate specificity of most enzymes from the postsqualene segment of the biosynthetic chain and ii) to the channeling of substrates/products through microdomains of the endoplasmic reticulum [PMID 15377227]. A number of minor sterols have been detected suggesting that in addition to the main sterol biosynthesis pathway depicted here a number of side pathways exist. Those compounds remain largely undetected until sterol biosynthesis inhibitors are used or genes encoding various enzymes of the biosynthesis pathways are mutated. Our knowledge of the sterol biosynthesis pathway in plants results largely from the study of Arabidopsis thaliana mutants and through detecting the accumulated intermediates and/or functional complementation of the mutant phenotypes with wild type genes. Key Notes on the Enzymes: i) Of the many enzymes involved in the sterol biosynthesis pathway, very few have been purified to homogeneity. Nonetheless many genes encoding those proteins have been cloned in Arabidopsis and have been expressed in heterologous systems where the substrate specificity of the corresponding enzymes has been assessed (see individual comments on particular enzymes). ii) One of the major rate-limiting steps of this pathway is the C-24 methylation of cycloartenol catalyzed by sterol methyltransferases 1 (SMT1). iii) The obtusifoliol 14α-demethylase OBT14DM (CYP51) from Zea mays (corn) has been described as a major potential herbicide target.
